Organism: Corynebacterium matruchotii ATCC 14266. Proteins placed by automatic annotation (unreviewed entries).

Sub-pathway: D-glyceraldehyde 3-phosphate and glycerone phosphate from D-glucose
Step 2 of 4: glucose-6-phosphate isomerase (EC 5.3.1.9). Genes: pgi (HMPREF0299_5644, E0DIY0)
  alpha-D-glucose 6-phosphate = beta-D-fructose 6-phosphate [RHEA:11816]
Step 3 of 4: 6-phosphofructokinase (EC 2.7.1.11). Genes: pfkA (HMPREF0299_5293, E0DHY4)
  beta-D-fructose 6-phosphate + ATP = beta-D-fructose 1,6-bisphosphate + ADP + H(+) [RHEA:16109]
Step 4 of 4: fructose-bisphosphate aldolase (EC 4.1.2.13). Genes: fbaA (HMPREF0299_7480, E0DDG3)
  beta-D-fructose 1,6-bisphosphate = D-glyceraldehyde 3-phosphate + dihydroxyacetone phosphate [RHEA:14729]

Sub-pathway: D-glyceraldehyde 3-phosphate from glycerone phosphate
Step 1 of 1: triose-phosphate isomerase (EC 5.3.1.1). Genes: tpiA (HMPREF0299_6468, E0DF31)
  D-glyceraldehyde 3-phosphate = dihydroxyacetone phosphate [RHEA:18585]

Sub-pathway: pyruvate from D-glyceraldehyde 3-phosphate
Step 2 of 5: phosphoglycerate kinase (EC 2.7.2.3). Genes: pgk (HMPREF0299_6469, E0DF32)
  (2R)-3-phosphoglycerate + ATP = (2R)-3-phospho-glyceroyl phosphate + ADP [RHEA:14801]
Step 3 of 5: phosphoglycerate mutase (2,3-diphosphoglycerate-dependent) (EC 5.4.2.11); phosphoglycerate mutase (2,3-diphosphoglycerate-independent) (EC 5.4.2.12). Genes: gpmA (HMPREF0299_5883, E0DC38)
  (2R)-2-phosphoglycerate = (2R)-3-phosphoglycerate [RHEA:15901]
Step 4 of 5: phosphopyruvate hydratase (EC 4.2.1.11). Genes: eno (HMPREF0299_5549, E0DIN6)
  (2R)-2-phosphoglycerate = phosphoenolpyruvate + H2O [RHEA:10164]
Step 5 of 5: pyruvate kinase (EC 2.7.1.40). Genes: pyk (HMPREF0299_6768, E0DFX4)
  pyruvate + ATP = phosphoenolpyruvate + ADP + H(+) [RHEA:18157]

Pathway: glycolysis (carbohydrate degradation) in Corynebacterium matruchotii ATCC 14266.
